Organism: Oryza sativa Kitaake
Source: MapMan bin assignment (PLAZA 5.0)

Component (1):
OsKitaake03g213100

Component (1):
OsKitaake03g119800

MapMan bin: External stimuli response > symbiont > symbiosis signalling pathway > NSP1-NSP2 nodulation initiation complex
Identifier: 26.10.1.6
Parent bin: External stimuli response > symbiont > symbiosis signalling pathway
Child terms with annotated genes: External stimuli response > symbiont > symbiosis signalling pathway > NSP1-NSP2 nodulation initiation complex > component NSP1 (1); External stimuli response > symbiont > symbiosis signalling pathway > NSP1-NSP2 nodulation initiation complex > component NSP2 (1)
